Organism: Radiobacillus deserti TKL69, genome GCF_007301515.1 (Bacilli); 8 of 9 orthologous groups of one pathway present.

- FolE2, GTP cyclohydrolase II (COG1469; EC 3.5.4.16): FN924_RS09020 (WP_143893744.1, 310 aa)
- NIF3, GTP cyclohydrolase II (COG0327; EC 3.5.4.16): FN924_RS10805 (WP_143894380.1, 366 aa), FN924_RS15235 (WP_143895938.1, 263 aa)
- PhoA, Alkaline phosphatase (COG1785; EC 3.1.3.1): FN924_RS06645 (WP_143897155.1, 449 aa), FN924_RS06650 (WP_143892889.1, 458 aa)
- FolB, Dihydroneopterin aldolase (COG1539; EC 4.1.2.25): FN924_RS00500 (WP_143891603.1, 121 aa)
- FolK, 7,8-dihydro-6-hydroxymethylpterin-pyrophosphokinase (COG0801; EC 2.7.6.3): FN924_RS00505 (WP_143891604.1, 170 aa)
- FolP, Dihydropteroate synthase (COG0294; EC 2.5.1.15): FN924_RS00495 (WP_143897064.1, 254 aa)
- FolC, Folylpolyglutamate synthase/Dihydrofolate synthase (COG0285; EC 6.3.2.12;EC 6.3.2.17): FN924_RS11470 (WP_143894608.1, 420 aa)
- FolA, Dihydrofolate reductase (COG0262; EC 1.5.1.3): FN924_RS06830 (WP_143892959.1, 182 aa), FN924_RS09565 (WP_143893946.1, 162 aa)
Not found in this genome: FolE (COG0302)

Pathway or system: Folate biosynthesis.
